Oxidative Phosphorylation in Mycoplasma pullorum B359 6
Subsystem of EMBL GEMs Mycoplasma pullorum B359 6, a genome-scale metabolic model of Mycoplasma pullorum B359 6. It holds 8 reactions and 3 genes.
The model file names no subsystems; reactions are grouped by the subsystem or pathway that their identifiers have in BiGG, VMH, KEGG or MetaCyc, so a group may be only a fragment of its pathway.

reaction | equation | compartment | EC | gene rule | PMID
Calcium transport via ABC system | ATP [cytosol] + H2O [cytosol] + Calcium [extracellular space] → ADP [cytosol] + Calcium [cytosol] + H+ [cytosol] + Phosphate [cytosol] | several | 3.6.3.8 | WP_084107638.1 | -
D-lactate dehydrogenase | D-Lactate + Ubiquinone-8 → Pyruvate + Ubiquinol-8 | cytosol | - | - | -
Nitrate reductase (Ubiquinol-8) (periplasm) | 2 H+ [cytosol] + Nitrate [cytosol] + Ubiquinol-8 [cytosol] → H2O [cytosol] + Nitrite [cytosol] + Ubiquinone-8 [cytosol] + 2 H+ [periplasm] | several | - | - | -
Nitrite Reductase (NADH) | 5 H+ + 3 NADH + Nitrite → 2 H2O + 3 NAD+ + Ammonium | cytosol | 1.7.1.4 | - | -
Thioredoxin reductase (NADPH) | H+ + NADPH + Oxidized thioredoxin → NADP+ + Reduced thioredoxin | cytosol | 1.8.1.9 | WP_073372378.1 or WP_073372402.1 | -
Cytochrome b6/f complex periplasm | 2 H+ [cytosol] + 2 Plastocyanin(Cu2+) [periplasm] + Plastoquinol [periplasm] → 4 H+ [periplasm] + 2 Plastocyanin(Cu+) [periplasm] + Plastoquinone [periplasm] | several | - | - | -
Cytochrome c oxidase, synechocystis (2 protons periplasm) | 4 H+ [cytosol] + 0.5 O2 [periplasm] + 2 Plastocyanin(Cu+) [periplasm] → 2 H+ [periplasm] + H2O [periplasm] + 2 Plastocyanin(Cu2+) [periplasm] | several | - | - | -
NAD(P)H dehydrogenase (plastoquinone-8 & 3 protons) (periplasm) | 4 H+ [cytosol] + NADPH [cytosol] + Plastoquinone [periplasm] → NADP+ [cytosol] + 3 H+ [periplasm] + Plastoquinol [periplasm] | several | - | - | -

Genes: WP_084107638.1, WP_073372378.1, WP_073372402.1